MapMan bin: Phytohormone action > salicylic acid > perception and signal transduction > receptor protein (NPR3/4)
Species: Zea mays
Database: MapMan bin assignment (MapMan store resource 537)
Identifier: 11.8.2.1
Parent bin: Phytohormone action > salicylic acid > perception and signal transduction

Genes assigned to this bin (1):
- LOC100281196 (regulatory protein NPR1)
